L-histidine biosynthesis in Leptobacterium flavescens

Class: Amino-acid biosynthesis. Proteins placed by automatic annotation (unreviewed entries).

Sub-pathway: L-histidine from 5-phospho-alpha-D-ribose 1-diphosphate
Step 1 of 9: ATP phosphoribosyltransferase (EC 2.4.2.17). Genes: hisG (GWK08_09890, A0A6P0UMR0)
  1-(5-phospho-beta-D-ribosyl)-ATP + diphosphate = 5-phospho-alpha-D-ribose 1-diphosphate + ATP [RHEA:18473]
Step 3 of 9: phosphoribosyl-AMP cyclohydrolase (EC 3.5.4.19); phosphoribosyl-ATP diphosphatase (EC 3.6.1.31). Genes: hisI (GWK08_09850, A0A6P0UME3)
  1-(5-phospho-beta-D-ribosyl)-5'-AMP + H2O = 1-(5-phospho-beta-D-ribosyl)-5-[(5-phospho-beta-D-ribosylamino)methylideneamino]imidazole-4-carboxamide [RHEA:20049]
  1-(5-phospho-beta-D-ribosyl)-ATP + H2O = 1-(5-phospho-beta-D-ribosyl)-5'-AMP + diphosphate + H(+) [RHEA:22828]
Step 4 of 9: 1-(5-phosphoribosyl)-5-[(5-phosphoribosylamino)methylideneamino]imidazole-4-carboxamide isomerase (EC 5.3.1.16). Genes: hisA (GWK08_09860, A0A6P0UKJ0)
  1-(5-phospho-beta-D-ribosyl)-5-[(5-phospho-beta-D-ribosylamino)methylideneamino]imidazole-4-carboxamide = 5-[(5-phospho-1-deoxy-D-ribulos-1-ylimino)methylamino]-1-(5-phospho-beta-D-ribosyl)imidazole-4-carboxamide [RHEA:15469]
Step 5 of 9: imidazole glycerol-phosphate synthase (EC 4.3.2.10). Genes: hisF (GWK08_09855, A0A6P0US97)
  5-[(5-phospho-1-deoxy-D-ribulos-1-ylimino)methylamino]-1-(5-phospho-beta-D-ribosyl)imidazole-4-carboxamide + L-glutamine = D-erythro-1-(imidazol-4-yl)glycerol 3-phosphate + 5-amino-1-(5-phospho-beta-D-ribosyl)imidazole-4-carboxamide + L-glutamate + H(+) [RHEA:24793]
Step 5 of 9: imidazole glycerol-phosphate synthase (EC 4.3.2.10); glutaminase (EC 3.5.1.2). Genes: hisH (GWK08_09870, A0A6P0UTJ7)
  5-[(5-phospho-1-deoxy-D-ribulos-1-ylimino)methylamino]-1-(5-phospho-beta-D-ribosyl)imidazole-4-carboxamide + L-glutamine = D-erythro-1-(imidazol-4-yl)glycerol 3-phosphate + 5-amino-1-(5-phospho-beta-D-ribosyl)imidazole-4-carboxamide + L-glutamate + H(+) [RHEA:24793]
  L-glutamine + H2O = L-glutamate + NH4(+) [RHEA:15889]
Step 6 of 9: imidazoleglycerol-phosphate dehydratase (EC 4.2.1.19); histidinol-phosphatase (EC 3.1.3.15). Genes: hisB (GWK08_09875, A0A6P0UL96)
  D-erythro-1-(imidazol-4-yl)glycerol 3-phosphate = 3-(imidazol-4-yl)-2-oxopropyl phosphate + H2O [RHEA:11040]
  L-histidinol phosphate + H2O = L-histidinol + phosphate [RHEA:14465]
Step 7 of 9: histidinol-phosphate transaminase (EC 2.6.1.9). Genes: hisC (GWK08_09880, A0A6P0UP72)
  L-histidinol phosphate + 2-oxoglutarate = 3-(imidazol-4-yl)-2-oxopropyl phosphate + L-glutamate [RHEA:23744]
Step 9 of 9: histidinol dehydrogenase (EC 1.1.1.23). Genes: hisD (GWK08_09885, A0A6P0UPI8)
  L-histidinol + 2 NAD(+) + H2O = L-histidine + 2 NADH + 3 H(+) [RHEA:20641]
